Carbohydrate metabolism > starch metabolism > granule initiation > initiation factor (MFP1)
Lolium perenne, MapMan bin assignment (PLAZA 5.0)

Identifier: 3.2.1.4
Parent bin: Carbohydrate metabolism > starch metabolism > granule initiation

Genes assigned to this bin (1):
- V3.Lp_chr1_0G4938
